Organism: Chinchilla lanigera
Source: Rat Genome Database Pathway Ontology annotations
Evidence codes: ISO sequence orthology

Genes annotated directly (6):
- Phb2 (prohibitin 2): ISO PMID:21683788
- Stoml2 (stomatin like 2): ISO PMID:21683788
- Opa1 (OPA1 mitochondrial dynamin like GTPase): ISO PMID:21613270; ISO PMID:21683788
- Mfn1 (mitofusin 1): ISO PMID:21683788
- Pld6 (phospholipase D family member 6): ISO PMID:21683788
- Mfn2 (mitofusin 2): ISO PMID:21683788

Pathway: mitochondria fusion pathway
The events leading to fusion of mitochondria.
Identifier: PW:0001999
Parent terms: part of mitochondria dynamics pathway
